Porphyrin metabolism - Thermococcus aciditolerans
KEGG pathway them00860
Organism: Thermococcus aciditolerans (Prokaryotes > Archaea > Methanobacteriota > Thermococcus)
Genes are placed on KEGG's reference pathway by orthology. The organism may not use every step.
Class: Metabolism > Metabolism of cofactors and vitamins

[Cobalamin biosynthesis, cobyrinate a,c-diamide => cobalamin (module M00122, partly present)]
(1) Cob(II)yrinate a,c diamide => Adenosyl cobyrinate a,c diamide. 2 ATP + 2 Cob(II)yrinate a,c diamide + [Reduced NADPH---hemoprotein reductase] <=> 2 Triphosphate + 2 Adenosyl cobyrinate a,c diamide + [Oxidized NADPH---hemoprotein reductase] (R12184, EC 2.5.1.17). Catalysed by cob(I)alamin adenosyltransferase: FPV09_01940; cob(I)alamin adenosyltransferase: cobO (FPV09_09410).
(2) Adenosyl cobyrinate a,c diamide => Adenosyl cobyrinate hexaamide. Adenosyl cobyrinate a,c diamide + 4 L-Glutamine + 4 ATP + 4 H2O <=> Adenosyl cobyrinate hexaamide + 4 L-Glutamate + 4 Orthophosphate + 4 ADP (R05225, EC 6.3.5.10). Catalysed by adenosylcobyric acid synthase: FPV09_01570.
(3) Adenosyl cobyrinate hexaamide => Adenosyl cobinamide. ATP + Adenosyl cobyrinate hexaamide + (R)-1-Aminopropan-2-ol <=> ADP + Orthophosphate + Adenosyl cobinamide (R07302, EC 6.3.1.10). Catalysed by adenosylcobinamide-phosphate synthase: FPV09_01605.
(4) Adenosyl cobinamide => Adenosyl cobinamide phosphate. Reaction R05221 or R06558. No gene is listed for this step.
Alternative to steps 3-4: Adenosyl cobyrinate hexaamide => Adenosyl cobinamide phosphate. Adenosyl cobyrinate hexaamide + D-1-Aminopropan-2-ol O-phosphate + ATP <=> Adenosyl cobinamide phosphate + ADP + Orthophosphate (R06529, EC 6.3.1.10). Catalysed by adenosylcobinamide-phosphate synthase: FPV09_01605.
(5) Adenosyl cobinamide phosphate => Adenosine-GDP-cobinamide. Adenosyl cobinamide phosphate + GTP <=> Adenosine-GDP-cobinamide + Diphosphate (R05222, EC 2.7.7.62). Catalysed by adenosylcobinamide-phosphate guanylyltransferase: FPV09_01580.
(6) New starting compound: Dimethylbenzimidazole => N1-(5-Phospho-alpha-D-ribosyl)-5,6-dimethylbenzimidazole. Reaction R04148. No gene is listed for this step.
(7) N1-(5-Phospho-alpha-D-ribosyl)-5,6-dimethylbenzimidazole => alpha-Ribazole. Reaction R04594. No gene is listed for this step.
(8) Adenosine-GDP-cobinamide + alpha-Ribazole => Cobamide coenzyme. Cobamide coenzyme + GMP <=> Adenosine-GDP-cobinamide + alpha-Ribazole (R05223, EC 2.7.8.26). Catalysed by adenosylcobinamide-GDP ribazoletransferase: FPV09_01585.

[Further reactions]
Hydrogenobyrinate a,c diamide => Cob(II)yrinate a,c diamide. Hydrogenobyrinate a,c diamide + Cobalt ion + ATP + H2O <=> Cob(II)yrinate a,c diamide + Orthophosphate + ADP + H+ (R05227, EC 6.6.1.2). Catalysed by cobaltochelatase CobN: FPV09_07315.
L-Glutamate => L-Glutamyl-tRNA(Glu). tRNA(Glu) + L-Glutamate + ATP <=> L-Glutamyl-tRNA(Glu) + Diphosphate + AMP (R05578, EC 6.1.1.17). Catalysed by glutamyl-tRNA synthetase: FPV09_04820.
Cob(I)yrinate a,c diamide => Adenosyl cobyrinate a,c diamide. Cob(I)yrinate a,c diamide + ATP <=> Adenosyl cobyrinate a,c diamide + Triphosphate (R05220, EC 2.5.1.17). Catalysed by cob(I)alamin adenosyltransferase: FPV09_01940; cob(I)alamin adenosyltransferase: cobO.
Protoporphyrin => Magnesium protoporphyrin. ATP + Protoporphyrin + Magnesium cation + H2O <=> ADP + Orthophosphate + Magnesium protoporphyrin + 2 H+ (R03877, EC 6.6.1.1). Catalysed by magnesium chelatase subunit D: FPV09_07310.
Adenosyl cobinamide => Adenosyl cobyrinate hexaamide. Adenosyl cobyrinate hexaamide + (R)-1-Aminopropan-2-ol <=> Adenosyl cobinamide + H2O (R05226, EC 3.5.1.90). Catalysed by adenosylcobinamide hydrolase: FPV09_01550.
Cob(I)alamin => Cobamide coenzyme. ATP + Cob(I)alamin <=> Triphosphate + Cobamide coenzyme (R01492, EC 2.5.1.17). Catalysed by cob(I)alamin adenosyltransferase: FPV09_01940; cob(I)alamin adenosyltransferase: cobO.
Cobinamide => Adenosyl cobinamide. ATP + Cobinamide <=> Triphosphate + Adenosyl cobinamide (R07268, EC 2.5.1.17). Catalysed by cob(I)alamin adenosyltransferase: FPV09_01940; cob(I)alamin adenosyltransferase: cobO.
